Organism: Acidiferrobacter thiooxydans. Proteins placed by automatic annotation (unreviewed entries).

Sub-pathway: L-homocysteine from S-adenosyl-L-homocysteine
Step 1 of 1: adenosylhomocysteinase (EC 3.13.2.1). Genes: ahcY (C4900_00650, A0A1C2G3T1)
  S-adenosyl-L-homocysteine + H2O = L-homocysteine + adenosine [RHEA:21708]

Pathway: L-homocysteine biosynthesis (amino-acid biosynthesis) in Acidiferrobacter thiooxydans.
